Organism: Pedobacter yonginensis. Proteins placed by automatic annotation (unreviewed entries).

Sub-pathway: L-histidine from 5-phospho-alpha-D-ribose 1-diphosphate
Step 1 of 9: ATP phosphoribosyltransferase (EC 2.4.2.17). Genes: hisG (DHW03_00750, A0A317ENJ2)
  1-(5-phospho-beta-D-ribosyl)-ATP + diphosphate = 5-phospho-alpha-D-ribose 1-diphosphate + ATP [RHEA:18473]
Step 3 of 9: phosphoribosyl-AMP cyclohydrolase (EC 3.5.4.19); phosphoribosyl-ATP diphosphatase (EC 3.6.1.31). Genes: hisI (DHW03_00715, A0A317ERF8)
  1-(5-phospho-beta-D-ribosyl)-5'-AMP + H2O = 1-(5-phospho-beta-D-ribosyl)-5-[(5-phospho-beta-D-ribosylamino)methylideneamino]imidazole-4-carboxamide [RHEA:20049]
  1-(5-phospho-beta-D-ribosyl)-ATP + H2O = 1-(5-phospho-beta-D-ribosyl)-5'-AMP + diphosphate + H(+) [RHEA:22828]
Step 4 of 9: 1-(5-phosphoribosyl)-5-[(5-phosphoribosylamino)methylideneamino]imidazole-4-carboxamide isomerase (EC 5.3.1.16). Genes: hisA (DHW03_00725, A0A317EPY4)
  1-(5-phospho-beta-D-ribosyl)-5-[(5-phospho-beta-D-ribosylamino)methylideneamino]imidazole-4-carboxamide = 5-[(5-phospho-1-deoxy-D-ribulos-1-ylimino)methylamino]-1-(5-phospho-beta-D-ribosyl)imidazole-4-carboxamide [RHEA:15469]
Step 5 of 9: imidazole glycerol-phosphate synthase (EC 4.3.2.10). Genes: hisF (DHW03_00720, A0A317EP79)
  5-[(5-phospho-1-deoxy-D-ribulos-1-ylimino)methylamino]-1-(5-phospho-beta-D-ribosyl)imidazole-4-carboxamide + L-glutamine = D-erythro-1-(imidazol-4-yl)glycerol 3-phosphate + 5-amino-1-(5-phospho-beta-D-ribosyl)imidazole-4-carboxamide + L-glutamate + H(+) [RHEA:24793]
Step 5 of 9: imidazole glycerol-phosphate synthase (EC 4.3.2.10); glutaminase (EC 3.5.1.2). Genes: hisH (DHW03_00730, A0A317ET37)
  5-[(5-phospho-1-deoxy-D-ribulos-1-ylimino)methylamino]-1-(5-phospho-beta-D-ribosyl)imidazole-4-carboxamide + L-glutamine = D-erythro-1-(imidazol-4-yl)glycerol 3-phosphate + 5-amino-1-(5-phospho-beta-D-ribosyl)imidazole-4-carboxamide + L-glutamate + H(+) [RHEA:24793]
  L-glutamine + H2O = L-glutamate + NH4(+) [RHEA:15889]
Step 6 of 9: imidazoleglycerol-phosphate dehydratase (EC 4.2.1.19); histidinol-phosphatase (EC 3.1.3.15). Genes: hisB (DHW03_00735, A0A317EQJ3)
  D-erythro-1-(imidazol-4-yl)glycerol 3-phosphate = 3-(imidazol-4-yl)-2-oxopropyl phosphate + H2O [RHEA:11040]
  L-histidinol phosphate + H2O = L-histidinol + phosphate [RHEA:14465]
Step 7 of 9: histidinol-phosphate transaminase (EC 2.6.1.9). Genes: hisC (DHW03_00740, A0A317ETF9)
  L-histidinol phosphate + 2-oxoglutarate = 3-(imidazol-4-yl)-2-oxopropyl phosphate + L-glutamate [RHEA:23744]
Step 9 of 9: histidinol dehydrogenase (EC 1.1.1.23). Genes: hisD (DHW03_00745, A0A317ERF1)
  L-histidinol + 2 NAD(+) + H2O = L-histidine + 2 NADH + 3 H(+) [RHEA:20641]

Pathway: L-histidine biosynthesis (amino-acid biosynthesis) in Pedobacter yonginensis.
